Acarbose and validamycin biosynthesis - Rhizosphaericola mali
KEGG pathway arac00525
Organism: Rhizosphaericola mali (Prokaryotes > Bacteria > Bacteroidota > Rhizosphaericola)
The steps and any description are KEGG's general ones. This genome's genes are matched to them by orthology.
Class: Metabolism > Biosynthesis of other secondary metabolites

Reactions
- D-Glucose 1-phosphate => dTDP-glucose. dTTP + D-Glucose 1-phosphate <=> Diphosphate + dTDP-glucose (R02328, EC 2.7.7.24). Catalysed by glucose-1-phosphate thymidylyltransferase: E0W69_019975, rfbA (E0W69_011715), rfbA (E0W69_011730).
- dTDP-glucose => dTDP-4-oxo-6-deoxy-D-glucose. dTDP-glucose <=> dTDP-4-oxo-6-deoxy-D-glucose + H2O (R06513, EC 4.2.1.46). Catalysed by dTDP-glucose 4,6-dehydratase: E0W69_004650, rfbB (E0W69_011705), rfbB (E0W69_011740).

Compounds on the reference map, across all species
D-Glucose 1-phosphate; dTDP-glucose; dTDP-4-amino-4,6-dideoxy-D-glucose; Acarbose; dTDP-4-oxo-6-deoxy-D-glucose; Validamycin A; 2-epi-5-epi-Valiolone; 2-epi-5-epi-Valiolone 7-phosphate; 5-epi-Valiolone 7-phosphate; 5-epi-Valiolone; 2-Keto-5-epi-valiolone; Valienone; Valienone 7-phosphate; Salbostatin; Cetoniacytone A; Validoxylamine A; alpha-D-Sedoheptulopyranose 7-phosphate; Acarbose 7IV-phosphate; 5-epi-Valiolol 7-phosphate; 1-epi-Valienol 7-phosphate; 1,7-Diphospho-1-epi-valienol; NDP-1-epi-valienol 7-phosphate; dTDP-acarviose-7-phosphate; 1-epi-Valienol 1-phosphate; NDP-1-epi-valienol; Salbostatin 6'-phosphate; Validamine 7-phosphate; Validone 7-phosphate; Validoxylamine A 7'-phosphate; 2-Amino-5-epi-valiolone; 2-Aminovalienone; Cetoniacytone B; Validamycin B; Valienol 1-phosphate; GDP-valienol; Valienol 7-phosphate

Related pathways
- Pentose phosphate pathway; Amino sugar and nucleotide sugar metabolism
